Organism: Streptomyces kanasensis. Proteins placed by automatic annotation (unreviewed entries).

Sub-pathway: CoA from (R)-pantothenate
Step 1 of 5: pantothenate kinase (EC 2.7.1.33). Genes: coaA (ATE80_17480, A0A100Y4L0), coaX (ATE80_15700, A0A100Y550)
  (R)-pantothenate + ATP = (R)-4'-phosphopantothenate + ADP + H(+) [RHEA:16373]
Step 3 of 5: phosphopantothenoylcysteine decarboxylase (EC 4.1.1.36); phosphopantothenate--cysteine ligase (CTP) (EC 6.3.2.5). Genes: coaBC (ATE80_06025, A0A100Y8K8)
  N-[(R)-4-phosphopantothenoyl]-L-cysteine + H(+) = (R)-4'-phosphopantetheine + CO2 [RHEA:16793]
  (R)-4'-phosphopantothenate + L-cysteine + CTP = N-[(R)-4-phosphopantothenoyl]-L-cysteine + CMP + diphosphate + H(+) [RHEA:19397]
Step 4 of 5: pantetheine-phosphate adenylyltransferase (EC 2.7.7.3). Genes: coaD (ATE80_12735, A0A100Y684)
  (R)-4'-phosphopantetheine + ATP + H(+) = 3'-dephospho-CoA + diphosphate [RHEA:19801]
Step 5 of 5: dephospho-CoA kinase (EC 2.7.1.24). Genes: coaE (ATE80_28960, A0A117IUF1)
  3'-dephospho-CoA + ATP = ADP + CoA + H(+) [RHEA:18245]

Pathway: coenzyme A biosynthesis (cofactor biosynthesis) in Streptomyces kanasensis.
